MapMan bin: RNA biosynthesis > DNA-binding transcriptional regulation > basic DNA-binding domain > basic leucine zipper (bZIP) domain > bZIP class-S/SE transcription factor
Species: Solanum tuberosum
Database: MapMan bin assignment (Mercator4 v7, UniTato)
Identifier: 14.5.1.1.13
Parent bin: RNA biosynthesis > DNA-binding transcriptional regulation > basic DNA-binding domain > basic leucine zipper (bZIP) domain

Genes assigned to this bin (18):
LOC102594411 PGSC0003DMG402002771 Soltu.DM.01G024850 Soltu.DM.01G040220 Soltu.DM.01G049720 Soltu.DM.02G006290 Soltu.DM.02G024680 Soltu.DM.02G027390 Soltu.DM.02G030370 Soltu.DM.03G005290 Soltu.DM.03G006600 Soltu.DM.04G000200 Soltu.DM.04G032270 Soltu.DM.04G035840 Soltu.DM.05G001710 Soltu.DM.06G000140 Soltu.DM.10G016240 Sotub03g009440
